Pseudomonas monteilii B5

Carbohydrate-active enzymes of this genome, by CAZy family (locus or protein name [GenBank protein]).
Taxonomy ID: 76759
Lineage: cellular organisms; Bacteria; Pseudomonadati; Pseudomonadota; Gammaproteobacteria; Pseudomonadales; Pseudomonadaceae; Pseudomonas; Pseudomonas putida group
Glycoside Hydrolases (GH) in 32 proteins; GlycosylTransferases (GT) in 42 proteins; Polysaccharide Lyases (PL) in 2 proteins; Carbohydrate Esterases (CE) in 2 proteins; Carbohydrate-Binding Modules (CBM) in 7 proteins

GH3 (2): CHR29_09070 [AYN15286.1]; CHR29_22230 [AYN17720.1]
GH13 (4): CHR29_13145 (TreS) [AYN16038.1]; CHR29_18200 (TreS) [AYN16971.1]; CHR29_18175 [AYN16966.1]; CHR29_18205 [AYN16972.1]
GH15 (1): CHR29_18145 [AYN16960.1]
GH17 (1): CHR29_06770 [AYN14877.1]
GH17+GT2 (1): CHR29_06000 [AYN14730.1]
GH19 (1): CHR29_10385 [AYN15528.1]
GH23 (4): CHR29_14690 [AYN16321.1]; CHR29_09850 [AYN15426.1]; CHR29_09000 [AYN15272.1]; CHR29_05540 [AYN14641.1]
GH23+CBM50+CBM50 (1): CHR29_18625 [AYN17051.1]
GH24 (1): CHR29_01580 [AYN13906.1]
GH28 (1): CHR29_17810 [AYN16897.1]
GH50 (1): CHR29_21590 [AYN17597.1]
GH73 (1): CHR29_19730 [AYN17265.1]
GH77 (1): CHR29_18170 (MalQ) [AYN16965.1]
GH102 (1): CHR29_25420 [AYN18317.1]
GH103 (2): CHR29_24605 (MltB) [AYN18905.1]; CHR29_24570 [AYN18156.1]
GH148 (1): CHR29_13710 [AYN18834.1]
GH186 (1): CHR29_25705 [AYN18370.1]
GHnc (4): CHR29_07795 [AYN15057.1]; CHR29_28400 [AYN19050.1]; CHR29_08260 [AYN15145.1]; CHR29_24600 [AYN18162.1]
GT2 (12): CHR29_13750 [AYN16147.1]; CHR29_19690 [AYN17257.1]; CHR29_13740 [AYN16145.1]; CHR29_07010 [AYN14922.1]; CHR29_12435 [AYN15909.1]; CHR29_06985 [AYN14918.1]; CHR29_07015 [AYN14923.1]; CHR29_13765 [AYN16150.1]; CHR29_19710 [AYN17261.1]; CHR29_27180 [AYN18645.1]; CHR29_23015 [AYN18890.1]; CHR29_25700 [AYN18369.1]
GT2+GT2+GTnc (1): CHR29_19715 [AYN17262.1]
GT4 (9): CHR29_02065 [AYN13992.1]; CHR29_07070 [AYN14932.1]; CHR29_04440 [AYN14428.1]; CHR29_07090 [AYN14936.1]; CHR29_07065 [AYN14931.1]; CHR29_13760 [AYN16149.1]; CHR29_22410 [AYN17755.1]; CHR29_25235 [AYN18280.1]; CHR29_25260 [AYN18285.1]
GT5 (1): CHR29_18160 [AYN16963.1]
GT9 (2): CHR29_02055 (WaaF) [AYN13990.1]; CHR29_02060 (WaaC) [AYN13991.1]
GT19 (1): CHR29_06115 [AYN14753.1]
GT26 (1): CHR29_13770 [AYN18835.1]
GT28 (1): CHR29_22765 (MurG) [AYN17826.1]
GT30 (1): CHR29_25185 [AYN18270.1]
GT35 (1): CHR29_25785 [AYN18386.1]
GT51 (4): CHR29_03325 [AYN14226.1]; CHR29_26095 (MtgA) [AYN18916.1]; CHR29_25980 [AYN18423.1]; CHR29_23670 (MrcB) [AYN17988.1]
GT73 (1): CHR29_13380 [AYN16077.1]
GT104 (1): CHR29_07315 [AYN14978.1]
GT119 (2): CHR29_22770 (FtsW) [AYN17827.1]; CHR29_24610 [AYN18163.1]
GT121 (1): CHR29_25225 [AYN18278.1]
GTnc (1): CHR29_25245 [AYN18282.1]
PL5 (1): CHR29_23045 [AYN17876.1]
PL7 (1): CHR29_16040 [AYN16575.1]
CE4 (1): CHR29_19255 [AYN17173.1]
CE11 (1): CHR29_22735 [AYN17820.1]
CBM48+GH13 (3): CHR29_18195 [AYN16970.1]; CHR29_18165 (TreZ) [AYN16964.1]; CHR29_18185 (GlgX) [AYN16968.1]
CBM50 (3): CHR29_01420 [AYN13876.1]; CHR29_06200 [AYN14769.1]; CHR29_25050 [AYN18245.1]